MapMan bin: Cell cycle organisation > mitosis and meiosis > chromosome segregation > kinetochore proteins > NDC80 outer kinetochore complex > component MUN/SPC24
Species: Brachypodium distachyon
Database: MapMan bin assignment (PLAZA 5.0)
Identifier: 13.3.2.3.2.4
Parent bin: Cell cycle organisation > mitosis and meiosis > chromosome segregation > kinetochore proteins > NDC80 outer kinetochore complex

Genes assigned to this bin (1):
- LOC100824249 (uncharacterized LOC100824249)
